Pathway: Fatty acid biosynthesis - Cutibacterium equinum
KEGG pathway cequ00061
Organism: Cutibacterium equinum (Prokaryotes > Bacteria > Actinomycetota > Cutibacterium)
Genes are placed on KEGG's reference pathway by orthology. The organism may not use every step.
Class: Metabolism > Lipid metabolism

Fatty acid biosynthesis, initiation (module M00082, partly present):
1) Acetyl-CoA <=> Malonyl-CoA. ATP + Acetyl-CoA + HCO3- <=> ADP + Orthophosphate + Malonyl-CoA (R00742, EC 6.4.1.2). Catalysed by acetyl-CoA/propionyl-CoA/long-chain acyl-CoA carboxylase, biotin carboxylase, biotin carboxyl carrier protein: O6R08_07810.
2) Malonyl-CoA => Malonyl-[acyl-carrier protein]. Malonyl-CoA + Acyl-carrier protein <=> CoA + Malonyl-[acyl-carrier protein] (R01626, EC 2.3.1.39). Catalysed by [acyl-carrier-protein] S-malonyltransferase: O6R08_04420.
3) From the substrate of step 1: Acetyl-CoA => Acetyl-[acyl-carrier protein]. Reaction R01624. No gene is listed for this step.
4) Acetyl-[acyl-carrier protein] + Malonyl-[acyl-carrier protein] => Acetoacetyl-[acp]. Acetyl-[acyl-carrier protein] + Malonyl-[acyl-carrier protein] <=> Acetoacetyl-[acp] + CO2 + Acyl-carrier protein (R04355, EC 2.3.1.179). Catalysed by 3-oxoacyl-[acyl-carrier-protein] synthase II: O6R08_04405.
* Alternative to steps 3-4: Acetyl-CoA + Malonyl-[acyl-carrier protein] => Acetoacetyl-[acp]. Acetyl-CoA + Malonyl-[acyl-carrier protein] <=> Acetoacetyl-[acp] + CoA + CO2 (R10707, EC 2.3.1.180). Catalysed by 3-oxoacyl-[acyl-carrier-protein] synthase III: O6R08_04415.

Further reactions:
* Butyryl-[acp] + Malonyl-[acyl-carrier protein] => 3-Oxohexanoyl-[acp]. Butyryl-[acp] + Malonyl-[acyl-carrier protein] <=> 3-Oxohexanoyl-[acp] + CO2 + Acyl-carrier protein (R04952, EC 2.3.1.179). Catalysed by 3-oxoacyl-[acyl-carrier-protein] synthase II: O6R08_04405.
* Hexanoyl-[acp] + Malonyl-[acyl-carrier protein] => 3-Oxooctanoyl-[acp]. Hexanoyl-[acp] + Malonyl-[acyl-carrier protein] <=> 3-Oxooctanoyl-[acp] + CO2 + Acyl-carrier protein (R04957, EC 2.3.1.179). Catalysed by 3-oxoacyl-[acyl-carrier-protein] synthase II: O6R08_04405.
* Octanoyl-[acp] + Malonyl-[acyl-carrier protein] => 3-Oxodecanoyl-[acp]. Octanoyl-[acp] + Malonyl-[acyl-carrier protein] <=> 3-Oxodecanoyl-[acp] + CO2 + Acyl-carrier protein (R04960, EC 2.3.1.179). Catalysed by 3-oxoacyl-[acyl-carrier-protein] synthase II: O6R08_04405.
* Decanoyl-[acp] + Malonyl-[acyl-carrier protein] => 3-Oxododecanoyl-[acp]. Decanoyl-[acp] + Malonyl-[acyl-carrier protein] <=> 3-Oxododecanoyl-[acp] + CO2 + Acyl-carrier protein (R04963, EC 2.3.1.179). Catalysed by 3-oxoacyl-[acyl-carrier-protein] synthase II: O6R08_04405.
* Dodecanoyl-[acyl-carrier protein] + Malonyl-[acyl-carrier protein] => 3-Oxotetradecanoyl-[acp]. Dodecanoyl-[acyl-carrier protein] + Malonyl-[acyl-carrier protein] <=> 3-Oxotetradecanoyl-[acp] + CO2 + Acyl-carrier protein (R04726, EC 2.3.1.179). Catalysed by 3-oxoacyl-[acyl-carrier-protein] synthase II: O6R08_04405.
* Tetradecanoyl-[acp] + Malonyl-[acyl-carrier protein] => 3-Oxohexadecanoyl-[acp]. Tetradecanoyl-[acp] + Malonyl-[acyl-carrier protein] <=> 3-Oxohexadecanoyl-[acp] + CO2 + Acyl-carrier protein (R04968, EC 2.3.1.179). Catalysed by 3-oxoacyl-[acyl-carrier-protein] synthase II: O6R08_04405.
* Hexadecanoic acid => Palmitoyl-CoA. ATP + Hexadecanoic acid + CoA <=> AMP + Palmitoyl-CoA + Diphosphate (R01280, EC 6.2.1.3). Catalysed by long-chain-fatty-acid---CoA ligase: O6R08_07350, O6R08_10680.
* Acyl-[acyl-carrier protein] + Malonyl-[acyl-carrier protein] => 3-Oxoacyl-[acyl-carrier protein]. Acyl-[acyl-carrier protein] + Malonyl-[acyl-carrier protein] <=> 3-Oxoacyl-[acyl-carrier protein] + CO2 + Acyl-carrier protein (R02768, EC 2.3.1.179). Catalysed by 3-oxoacyl-[acyl-carrier-protein] synthase II: O6R08_04405.
* Hexadecanoyl-[acp] + Malonyl-[acyl-carrier protein] => 3-Oxostearoyl-[acp]. Hexadecanoyl-[acp] + Malonyl-[acyl-carrier protein] <=> 3-Oxostearoyl-[acp] + Acyl-carrier protein + CO2 (R07762, EC 2.3.1.179). Catalysed by 3-oxoacyl-[acyl-carrier-protein] synthase II: O6R08_04405.
* Long-chain fatty acid => Long-chain acyl-CoA. ATP + Long-chain fatty acid + CoA <=> AMP + Diphosphate + Long-chain acyl-CoA (R00390, EC 6.2.1.3). Catalysed by long-chain-fatty-acid---CoA ligase: O6R08_07350, O6R08_10680.

Other genes on the map:
* O6R08_04410: acyl carrier protein [K02078]

Modules complete in this genome:
* beta-Oxidation, acyl-CoA synthesis (M00086)
